superoxide radicals degradation

Organism: Solanum melongena
Source: EggplantCyc enzyme list, placed on PMN pathways by enzyme name (computationally predicted pathway/genome database)

Reaction steps:
1. 2 superoxide + 2 H+ => hydrogen peroxide + dioxygen (EC 1.15.1.1; SUPEROX-DISMUT-RXN; location: periplasm (sensu Gram-negative Bacteria), cytosol)
   enzyme: superoxide dismutase, encoded by SME2.5_02416.1_G00003.1, SME2.5_02773.1_G00002.1, SME2.5_25781.1_G00001.1, SME2.5_00188.1_G00023.1, SME2.5_00216.1_G00004.1, SME2.5_00216.1_G00005.1, SME2.5_06108.1_G00002.1, SME2.5_07644.1_G00003.1, SME2.5_08397.1_G00001.1, SME2.5_08526.1_G00001.1, SME2.5_09019.1_G00004.1, SME2.5_10699.1_G00003.1
2. 2 hydrogen peroxide => 2 H2O + dioxygen (EC 1.11.1.6, 1.11.1.21; CATAL-RXN; location: periplasm (sensu Gram-negative Bacteria), cytosol)
   enzyme: catalase, encoded by SME2.5_03324.1_G00001.1, SME2.5_03697.1_G00003.1, SME2.5_00797.1_G00010.1, SME2.5_07918.1_G00005.1, SME2.5_01411.1_G00008.1

Genes (17): SME2.5_02416.1_G00003.1, SME2.5_02773.1_G00002.1, SME2.5_25781.1_G00001.1, SME2.5_00188.1_G00023.1, SME2.5_00216.1_G00004.1, SME2.5_00216.1_G00005.1, SME2.5_06108.1_G00002.1, SME2.5_07644.1_G00003.1, SME2.5_08397.1_G00001.1, SME2.5_08526.1_G00001.1, SME2.5_09019.1_G00004.1, SME2.5_10699.1_G00003.1, SME2.5_03324.1_G00001.1, SME2.5_03697.1_G00003.1, SME2.5_00797.1_G00010.1, SME2.5_07918.1_G00005.1, SME2.5_01411.1_G00008.1

Identifier: DETOX1-PWY
Synonyms: removal of superoxide radicals
Pathway class: Reactive Oxygen Species Degradation
Part of: reactive oxygen species degradation
Evidence in the reference record: experimental

Summary (from the reference record of this pathway):
General background: All organisms living in an aerobic environment are exposed to reactive oxygen species (ROS) that are formed through metabolic processes and various environmental stresses such as drought, air pollutants, UV light and high light intensities, chilling temperatures and external chemicals [PMID 11997379]. ROS such as superoxide- and hydroxyl radicals as well as hydrogen peroxide can cause significant damage to cell organelles accommodating vital metabolic processes such as photosynthesis and respiration. Plants have developed a defense system to face oxidative stress and scavenge oxidative radicals in form of enzymes that can detoxify ROS, such as superoxide dismutase (SOD) and catalase (CAT) (this pathway). Active oxygen species are produced during the beta-oxidation of fatty acids or as a result of photorespiration [PMID 8819328]. Arabidopsis thaliana, a member of the mustard family (oilseed plants) stores energy reserves preliminary as lipids that undergo β-oxidation during germination. As a result of that metabolic process H2O2 is produced which is detoxified by catalase. Superoxide radicals are by-products of any electron chain operating in plant cells which are disposed by superoxide dismutase. As a result ROS can be found in any compartment of the cell and plants have developed small gene families encoding for SOD and CAT that are operating in the various cell compartments [PMID 9765550] [PMID 9214587]. About the pathway: SOD's represent the first line of defense against ROS converting superoxide radicals to hydrogen peroxide and water. SOD's are differentiated with regard to their metal cofactor. There are iron-dependent, manganese-dependent and copper/zinc-dependent SOD's found in plants which differ not only by their metal cofactor but also by their subcellular location. FeSOD's are located in chloroplasts and are regarded as the most ancient SOD group. MnSOD's are found in the mitochondrion and the peroxisome and are structurally very similar to FeSOD's. The last group, the Cu-ZnSOD's operates in chloroplasts, the cytosol and even extracellular space. They are structurally very different from the other two SOD groups because of the different electrical properties of copper in comparison to iron or manganese that caused a major structural change of the protein [PMID 11997379]. To date seven SOD's have been identified Arabidopsis, three of them iron-dependent, three having copper as metal cofactor and one manganese-dependent SOD [PMID 1731963] [PMID 2263641] [PMID 9765550]. It has been demonstrated that a copper-chaperone (AtCCS, At1g12520) is crucial for the activation of all three Cu/Zn-dependent SOD's in Arabdiopsis. The SOD holoenzyme usually constitutes either a homodimer or a homotetramer. However, the exact composition of the SOD's in Arabidopsis is currently not known and remains to be verified (here displayed as polypeptides). Catalase is second in the defense line against active oxygen converting hydrogen peroxide into water and oxygen. Three genes encoding subunits of catalase and at least 6 catalase isoenzymes have been identified in Arabidopsis so far [PMID 12232134] [PMID 9214587] [PMID 8819328] [PMID 8668130]. Besides their implication in detoxifying ROS, catalase is thought to play a role in the signal transduction pathway in plants leading to the development of SAR (systemic aquired resistance) [PMID 7953568]. The functional protein of catalase is a tetramer but the question whether it exists as homo- or heterotetramer of the corresponding subunits remains to be investigated.
